# Phenylalanine, tyrosine and tryptophan biosynthesis - Haloimpatiens sporogenes
KEGG pathway hspg00400
Organism: Haloimpatiens sporogenes (Prokaryotes > Bacteria > Clostridia > Haloimpatiens)
Projected from a reference pathway through KEGG orthologs, so not all of it need apply to this organism.
Only part of this genome's gene assignments is listed here.
Class: Metabolism > Amino acid metabolism

Reactions:
  2-Dehydro-3-deoxy-D-arabino-heptonate 7-phosphate => 3-Dehydroquinate. 2-Dehydro-3-deoxy-D-arabino-heptonate 7-phosphate <=> 3-Dehydroquinate + Orthophosphate (R03083, EC 4.2.3.4). Catalysed by 3-dehydroquinate synthase: aroB (ACER0A_006035).
